Iron uptake and transport

Organism: Drosophila melanogaster
Source: Reactome R-DME-917937; GO: intracellular iron ion homeostasis (GO:0006879)

Inferred computationally, by protein orthology, from the curated human pathway; names of forms and residue numbers follow that pathway's proteins.

PMID: 19381358, 20495089, 18259769

Parent pathway: Transport of small molecules
Sub-pathways:
- Transferrin endocytosis and recycling

Steps, following the curated links (steps without a link are placed after those that make their inputs):

(1) apoTF binds 2Fe3+ to form holoTF
Inputs: 2 Fe3+ + Homologues of apoTF
Outputs: holoTF
Takes place in: extracellular region
Where:
  Homologues of apoTF = any of apoTF (Tsf3), apoTF (Tsf2), apoTF (Tsf1)
  holoTF = complex of 2 Fe3+, Homologues of apoTF
PMID: 16793765
Leads to: Transferrin endocytosis and recycling

(2) Reduction of extracellular Fe3+
Inputs: e- + Fe3+
Outputs: Fe2+
Takes place in: extracellular region
Catalyst: CYBRD1:Heme [plasma membrane], oxidoreductase activity, acting on metal ions (EC 1.16)
Where:
  e- = electron
  CYBRD1:Heme = complex of 2 heme, Homologues of CYBRD1
  heme = ferroheme b(2-)
  Homologues of CYBRD1 = any of nemy, CYBRD1 (CG1275)
PMID: 16510471, 18194661
Leads to: step 3

(3) SLC11A2 cotransports Fe2+, H+ from extracellular region to cytosol
Inputs: Fe2+ [extracellular region] + H+ [extracellular region]
Outputs: Fe2+ [cytosol] + H+ [cytosol]
Catalyst: Mvl(1-568) [plasma membrane], iron ion transmembrane transporter activity
PMID: 10625641
Leads on, in another pathway, to: NRAMP1 transports divalent metal ions across phagosomal membranes of macrophages (in Metal ion SLC transporters)

(4) CANDI binds CUL1
Inputs: CAND1 + CUL1
Outputs: CANDI:CUL1
Takes place in: cytosol
Where:
  CANDI:CUL1 = complex of CAND1, CUL1
PMID: 12504026, 15537541

(5) heme b(in) = heme b(out)
Inputs: ferroheme [cytosol]
Outputs: heme [extracellular region]
Catalyst: HisT(1-555) [plasma membrane], heme transmembrane transporter activity
Where:
  ferroheme = ferroheme b(2-)
PMID: 18815190, 15369674, 24782769
Follows, from another pathway: heme b(in) = heme b(out) (in Heme biosynthesis)

(6) ACO1 binds 4Fe-4S
Inputs: 4Fe-4S + Irp-1B(1-889)
Outputs: ACO1:4Fe-4S
Takes place in: cytosol
Catalyst: Irp-1B(1-889), iron-sulfur cluster binding
Activators (+): Fe2+
Where:
  ACO1:4Fe-4S = complex of 4Fe-4S, Irp-1B(1-889)
PMID: 1946430, 16407072, 8041788
Leads on, in another pathway, to: ACO1:4Fe-4S isomerises CIT to ISCIT (in NADPH regeneration)

(7) SLC46A1 transports hemes from extracellular region to cytosol
Inputs: Hemes [extracellular region]
Outputs: Hemes [cytosol]
Catalyst: Homologues of SLC46A1 [plasma membrane], heme transmembrane transporter activity
Where:
  Hemes = any of heme, FeHM
  FeHM = ferriheme b
  Homologues of SLC46A1 = any of SLC46 (CG8046), Dmel\CG8008, AC (CG42514), Dmel\CG30345, BcDNA:RH31685 (CG31321), CG8054 (CG30344), Dmel\CG15553, Dmel\CG15890
PMID: 16143108

(8) Fe3+ dissociates from SLC22A17:LCN2:2,5DHBA
Inputs: SLC22A17:LCN2:2,5DHBA:Fe3+ [plasma membrane]
Outputs: Fe3+ [cytosol] + SLC22A17:LCN2:2,5DHBA [plasma membrane]
Catalyst: Homologues of SLC22A17 [plasma membrane], transmembrane transporter activity
Where:
  SLC22A17:LCN2:2,5DHBA:Fe3+ = complex of Homologues of SLC22A17, LCN2:2,5DHBA:Fe3+
  Homologues of SLC22A17 = any of SLC22A17 (CG4630), Dmel\CG6006(1-649), CG31530-RA (CG44098)(1-649), CG8654-RA(1-649), Orct2(1-649), Balat(1-649), CT19169 (CG6126)(1-649), Dmel\CG6356(1-649), Orct(1-649), Dmel\CG7084(1-649), Dmel\CG4459(1-649), Dmel\CG4462(1-649), Dmel\CG4465(1-649), Dmel\CG6231(1-649), Dmel\CG16727(1-649), Dmel\CG17752(1-649), Dmel\CG17751(1-649), Dmel\CG7342(1-649), Dmel\CG7333(1-649), Dmel\CG8925(1-649), Dmel\CG14857(1-649), Dmel\CG14856(1-649), Dmel\CG14855(1-649), CarT(1-649), Dmel\CG7458(1-649), SLC22A(1-649), Dmel\CG5592(1-649), Dmel\CG10486(1-649), CG6596 (CG42269)(1-649)
  LCN2:2,5DHBA:Fe3+ = complex of Fe3+, LCN2:2,5DHBA
  LCN2:2,5DHBA = complex of 2.5DHBA, LCN2 (CG44014)
  2.5DHBA = 2,5-dihydroxybenzoic acid
  SLC22A17:LCN2:2,5DHBA = complex of Homologues of SLC22A17, LCN2:2,5DHBA
PMID: 12453412, 16377569, 15531878

(9) Ferritin Complex oxidises 4Fe2+ to Fe(3+)O(OH)
Inputs: 4 O2 + 4 Fe2+ + 4 H+
Outputs: 4 Fe(3+)O(OH)
Takes place in: cytosol
Catalyst: Ferritin Complex, ferroxidase activity (EC 1.16.3.1)
Where:
  Fe(3+)O(OH) = iron(III) oxide-hydroxide(1-)
  Ferritin Complex = complex of 24 FTH1:FTL
  FTH1:FTL = any of Homologues of FTH1, Homologues of FTL
  Homologues of FTH1 = any of FTH1 (Fer2LCH), FTH1 (Fer1HCH), FTH1 (Fer3HCH)
  Homologues of FTL = any of FTL (Fer2LCH), FTL (Fer1HCH), FTL (Fer3HCH)
PMID: 8695634

(10) LCN2:2,5DHBA binds Fe3+
Inputs: Fe3+ + LCN2:2,5DHBA
Outputs: LCN2:2,5DHBA:Fe3+
Takes place in: extracellular region
PMID: 12453412, 20550936, 15531878

(11) SKP1:FBXL5:CUL1:NEDD8 ubiquitinylates IREB2
Inputs: 3 ubiquitin + Homologues of IREB2
Outputs: Homologues of Ub-K-IREB2
Takes place in: cytosol
Catalyst: SKP1:FBXL5:CUL1:NEDD8, ubiquitin-protein transferase activity (EC 6.3.2.19)
Where:
  ubiquitin = any of UBI-P63E 12 (RpL40), Ubi-p5E(1-76), UBI-P63E 1, UBI-P63E 2, UBI-P63E 3, UBI-P63E 11 (RpS27A), RpS27A(77-152)
  Homologues of IREB2 = any of Irp-1A, Irp-1B(1-963)
  Homologues of Ub-K-IREB2 = any of Ub-K-IREB2 (Irp-1A), Ub-K-IREB2 (Irp-1B)
  Ub-K-IREB2 (Irp-1A): with ubiquitinylated lysine
  Ub-K-IREB2 (Irp-1B): with ubiquitinylated lysine
  SKP1:FBXL5:CUL1:NEDD8 = complex of SKP1:CUL1:FBXL5, NEDD8
  SKP1:CUL1:FBXL5 = complex of Ghost homologue of FBXL5, SkpA, CUL1
PMID: 19762597, 19762596

(12) FTMT 24mer oxidises 4Fe2+ to 4Fe(3+)O(OH)
Inputs: 4 O2 + 4 Fe2+ + 4 H+
Outputs: 4 Fe(3+)O(OH)
Takes place in: mitochondrial matrix
Catalyst: FTMT 24mer, ferroxidase activity (EC 1.16.3.1)
Where:
  FTMT 24mer = complex of 24 Homologues of FTMT
  Homologues of FTMT = any of FTMT (Fer2LCH), FTMT (Fer1HCH), FTMT (Fer3HCH)
PMID: 15201052, 11323407

(13) Export of heme to the blood by ABCG2
Inputs: ATP [cytosol] + H2O [cytosol] + ferroheme [cytosol]
Outputs: ADP [cytosol] + Pi [cytosol] + H+ [cytosol] + heme [extracellular region]
Catalyst: ABCG2 tetramer [plasma membrane], ABC-type heme transporter activity (EC 7.6.2.5)
Where:
  ABCG2 tetramer = complex of 4 Homologues of HC-ABCG2
  Homologues of HC-ABCG2 = any of HC-ABCG2 (bw), CG18633 (CG31121)
  HC-ABCG2 (bw): with L-cystine (cross-link) at 603
  CG18633 (CG31121): with L-cystine (cross-link) at 603
PMID: 12958161, 14576842, 24782769, 15044468, 15001581
Follows, from another pathway: heme b(in) = heme b(out) (in Heme biosynthesis)

Participating genes (sub-pathways included) (83): Balat, CG10486, CG1275, CG14855, CG14856, CG14857, CG15553, CG15890, CG16727, CG17751, CG17752, CG30344, CG30345, CG31121, CG31321, CG42269, CG42514, CG44014, CG44098, CG4459, CG4462, CG4465, CG4630, CG5592, CG6006, CG6126, CG6231, CG6356, CG7084, CG7333, CG7342, CG7458, CG8008, CG8046, CG8654, CG8925, Cand1, CarT, Cul1, Fer1HCH, Fer2LCH, Fer3HCH, HisT, Irp-1A, Irp-1B, Mvl, Nedd8, Orct, Orct2, RpL40, RpS27A, SLC22A, SkpA, Trpml, Tsf1, Tsf2, Tsf3, Ubi-p5E, Ubi-p63E, Vha100-1, Vha100-2, Vha100-3, Vha100-4, Vha100-5, Vha13, Vha14-1, Vha16-1, Vha26, Vha36-1, Vha44, Vha55, Vha68-2, VhaAC39-1, VhaAC39-2, VhaAC45, VhaM9.7-a, VhaM9.7-b, VhaM9.7-c, VhaM9.7-d, VhaPPA1-1, VhaSFD, bw, nemy